AGORA2 Odoribacter splanchnicus ERR1204067: Valine, leucine, and isoleucine metabolism
Organism: Odoribacter splanchnicus ERR1204067
25 reactions and 17 genes.
Reactions are grouped by the subsystem they have in other AGORA2 strains.

1. (R)-2,3-Dihydroxy-3-methylpentanoate:NADP+ oxidoreductase (23DHMPO), EC 1.1.1.86
   (R)-2,3-Dihydroxy-3-methylpentanoate + NADP+ ⇌ (R)-3-Hydroxy-3-methyl-2-oxopentanoate + H+ + NADPH  (cytoplasm)
   Genes: ERR1204067.contigs.RAST.CDS.194
   MetaNetX MNXR83171

2. (S)-2-Aceto-2-hydroxybutanoate isomerase (2AHBUTI), EC 1.1.1.86, 5.4.99.3
   (S)-2-Aceto-2-hydroxybutanoate ⇌ (R)-3-Hydroxy-3-methyl-2-oxopentanoate  (cytoplasm)
   Genes: ERR1204067.contigs.RAST.CDS.194
   MetaNetX MNXR76597

3. acyl-CoA dehydrogenase (Isobutiryl-CoA) (ACOADH2), EC 1.3.8.1
   2 isobutyryl-CoA(4-) + O2 → 2 2-Methylprop-2-enoyl-CoA + 2 H2O  (cytoplasm)
   Genes: ERR1204067.contigs.RAST.CDS.1683 or ERR1204067.contigs.RAST.CDS.2647
   MetaNetX MNXR428

4. dihydroxy-acid dehydratase (2,3-dihydroxy-3-methylbutanoate) (DHAD1), EC 4.2.1.9
   (R)-2,3-Dihydroxy-3-methylbutanoate → 3-methyl-2-oxobutanoate + H2O  (cytoplasm)
   Genes: ERR1204067.contigs.RAST.CDS.191
   MetaNetX MNXR68691

5. 3-methyl-2-oxobutanoate synthase (3MOBS), EC 2.3.3.13, 4.1.3.12
   3-Carboxy-3-hydroxy-4-methylpentanoate + CoA + H+ ⇌ 3-methyl-2-oxobutanoate + Acetyl-CoA + H2O  (cytoplasm)
   Genes: ERR1204067.contigs.RAST.CDS.195
   MetaNetX MNXR3135

6. Valine Transaminase (VALTA), EC 2.6.1.42, 2.6.1.6
   2-Oxoglutarate + L-valine ⇌ 3-methyl-2-oxobutanoate + L-glutamate  (cytoplasm)
   Genes: ERR1204067.contigs.RAST.CDS.759 or ERR1204067.contigs.RAST.CDS.969
   KEGG R01214; MetaNetX MNXR96230

7. Isoleucine Transaminase (ILETA), EC 2.6.1.42
   2-Oxoglutarate + L-isoleucine ⇌ 3-methyl-2-oxopentanoate + L-glutamate  (cytoplasm)
   Genes: ERR1204067.contigs.RAST.CDS.969 or ERR1204067.contigs.RAST.CDS.759
   Rhea 24804; KEGG R02199; MetaNetX MNXR96228

8. 2-oxoisovalerate dehydrogenase (acylating; 3-methyl-2-oxopentanoate) (OIVD3), EC 1.2.1.25
   3-methyl-2-oxopentanoate + CoA + NAD+ → 2-methylbutanoyl-CoA(4-) + CO2 + NADH  (cytoplasm)
   MetaNetX MNXR79602

9. (S)-2-methylbutanoyl-CoA:oxygen 2,3-oxidoreductase (ACOAD20), EC 1.3.8.1
   2 2-methylbutanoyl-CoA(4-) + O2 → 2 2-methylcrotonoyl-CoA(4-) + 2 H2O  (cytoplasm)
   Genes: ERR1204067.contigs.RAST.CDS.1683 or ERR1204067.contigs.RAST.CDS.2647
   MetaNetX MNXR79601

10. Leucine Transaminase (LEUTA), EC 2.6.1.42, 2.6.1.6, 2.6.1.67
   2-Oxoglutarate + L-leucine ⇌ 4-methyl-2-oxopentanoate + L-glutamate  (cytoplasm)
   Genes: ERR1204067.contigs.RAST.CDS.969 or ERR1204067.contigs.RAST.CDS.759
   Rhea 18324; KEGG R01090; MetaNetX MNXR96229

11. 2-oxoisovalerate dehydrogenase (acylating; 4-methyl-2-oxopentaoate) (OIVD1r), EC 1.2.1.25
   4-methyl-2-oxopentanoate + CoA + NAD+ ⇌ CO2 + Isovaleryl-CoA + NADH  (cytoplasm)
   MetaNetX MNXR3955

12. Dihydroxy-acid dehydratase (2,3-dihydroxy-3-methylpentanoate) (DHAD2), EC 4.2.1.9
   (R)-2,3-Dihydroxy-3-methylpentanoate → 3-methyl-2-oxopentanoate + H2O  (cytoplasm)
   Genes: ERR1204067.contigs.RAST.CDS.191
   MetaNetX MNXR79704

13. 3-isopropylmalate dehydrogenase (EC 1.1.1.85) (IPMDr)
   3-Carboxy-2-hydroxy-4-methylpentanoate + NAD+ ⇌ 3-Carboxy-4-methyl-2-oxopentanoate + H+ + NADH  (cytoplasm)
   Genes: ERR1204067.contigs.RAST.CDS.198
   MetaNetX MNXR3132

14. 3-isopropylmalate dehydratase (IPPMIa), EC 4.2.1.33
   3-Carboxy-2-hydroxy-4-methylpentanoate ⇌ 2-Isopropylmaleate + H2O  (cytoplasm)
   Genes: ERR1204067.contigs.RAST.CDS.197 or ERR1204067.contigs.RAST.CDS.1758 or ERR1204067.contigs.RAST.CDS.196 or ((ERR1204067.contigs.RAST.CDS.1758 or ERR1204067.contigs.RAST.CDS.196) and ERR1204067.contigs.RAST.CDS.197)
   MetaNetX MNXR3134

15. 2-isopropylmalate hydratase (IPPMIb), EC 4.2.1.33
   2-Isopropylmaleate + H2O ⇌ 3-Carboxy-3-hydroxy-4-methylpentanoate  (cytoplasm)
   Genes: ERR1204067.contigs.RAST.CDS.197 or ERR1204067.contigs.RAST.CDS.1758 or ERR1204067.contigs.RAST.CDS.196 or (ERR1204067.contigs.RAST.CDS.197 and (ERR1204067.contigs.RAST.CDS.196 or ERR1204067.contigs.RAST.CDS.1758))
   MetaNetX MNXR3133

16. ketol-acid reductoisomerase (2,3-dihydroxy-3-methylbutanoate) (KARA1), EC 1.1.1.86
   (R)-2,3-Dihydroxy-3-methylbutanoate + NADP+ ⇌ (S)-2-Acetolactate + H+ + NADPH  (cytoplasm)
   Genes: ERR1204067.contigs.RAST.CDS.194
   MetaNetX MNXR69294

17. 2-Acetolactate pyruvate-lyase (carboxylating) (ACLS_b), EC 2.2.1.6
   (S)-2-Acetolactate + Thiamine diphosphate ⇌ Hydroxy ethyl Thiamin diphosphate + Pyruvate  (cytoplasm)
   Genes: ERR1204067.contigs.RAST.CDS.193 and (ERR1204067.contigs.RAST.CDS.49 or ERR1204067.contigs.RAST.CDS.192)
   MetaNetX MNXR70454

18. (S)-2-Aceto-2-hydroxybutanoate pyruvate-lyase (carboxylating) (ACHBPL), EC 2.2.1.6
   2-Oxobutanoate + Hydroxy ethyl Thiamin diphosphate ⇌ (S)-2-Aceto-2-hydroxybutanoate + Thiamine diphosphate  (cytoplasm)
   Genes: ERR1204067.contigs.RAST.CDS.193 and (ERR1204067.contigs.RAST.CDS.192 or ERR1204067.contigs.RAST.CDS.49)
   MetaNetX MNXR79679

19. pyruvatethiamin diphosphate acetaldehydetransferase (ACLS_a), EC 2.2.1.6
   H+ + Pyruvate + Thiamine diphosphate → CO2 + Hydroxy ethyl Thiamin diphosphate  (cytoplasm)
   Genes: (ERR1204067.contigs.RAST.CDS.192 or ERR1204067.contigs.RAST.CDS.49) and ERR1204067.contigs.RAST.CDS.193
   MetaNetX MNXR73600

20. (S)-2-Acetolactate isomerase (ALACI), EC 5.4.99.3, 1.1.1.86
   (S)-2-Acetolactate ⇌ 2-Oxo-3-hydroxyisovalerate  (cytoplasm)
   Genes: ERR1204067.contigs.RAST.CDS.194
   MetaNetX MNXR74397

21. ketol-acid reductoisomerase (2,3-dihydroxy-3-methylbutanoate) (KARA3), EC 1.1.1.86
   (R)-2,3-Dihydroxy-3-methylbutanoate + NADP+ ⇌ 2-Oxo-3-hydroxyisovalerate + H+ + NADPH  (cytoplasm)
   Genes: ERR1204067.contigs.RAST.CDS.194
   MetaNetX MNXR74267

22. Leucine oxidation by gut bacteria (LEUO)
   2 H2O + 3 L-leucine → CO2 + 2 Isocaproate + Isovalerate, 3-Methylbutanoate + 3 Ammonium  (cytoplasm)

23. Methylmalonyl Coenzyme A Decarboxylase (MMCD), EC 4.1.1.9
   H+ + (S)-methylmalonyl-CoA(5-) → CO2 + Propanoyl-CoA  (cytoplasm)
   Genes: ERR1204067.contigs.RAST.CDS.2069
   MetaNetX MNXR74464

24. 3-oxoacid CoA-transferase (Succinyl-CoA: acetoacetate) (OCOAT1), EC 2.8.3.5
   Acetoacetate + Succinyl-CoA → Acetoacetyl-CoA + Succinate  (cytoplasm)
   Genes: ERR1204067.contigs.RAST.CDS.2658 and ERR1204067.contigs.RAST.CDS.2649

25. Valine oxidation by gut bacteria (VALO)
   4 H2O + 5 L-valine → CO2 + H+ + 6 Isobutyrate, 2-Methylpropanoate + 5 Ammonium  (cytoplasm)